L-fucose metabolism in Chania multitudinisentens RB-25

Class: Carbohydrate metabolism. Proteins placed by automatic annotation (unreviewed entries).

Member: L-fucose mutarotase (EC 5.1.3.29); D-ribose pyranase (EC 5.4.99.62). Genes: fucU (Z042_19225, W0LHP7)
  alpha-L-fucose = beta-L-fucose [RHEA:25580]
  beta-D-ribopyranose = beta-D-ribofuranose [RHEA:25432]
